Organism: Brassica rapa
Source: MapMan bin assignment (PLAZA 5.0)

Genes assigned to this bin (1):
- BraA08t34819Z

MapMan bin: Protein translocation > chloroplast > inner envelope Sec2 post-import insertion system > component SecA2
Identifier: 23.1.4.1
Parent bin: Protein translocation > chloroplast > inner envelope Sec2 post-import insertion system
